# Inositol phosphate metabolism - Bacteroides faecium
KEGG pathway bfc00562
Organism: Bacteroides faecium (Prokaryotes > Bacteria > Bacteroidota > Bacteroides)
Derived from the reference map by orthology, which does not show that the pathway is active here.
Class: Metabolism > Carbohydrate metabolism

## Reactions
- 1D-myo-Inositol 3-phosphate => myo-Inositol. 1D-myo-Inositol 3-phosphate + H2O <=> myo-Inositol + Orthophosphate (R01187, EC 3.1.3.25). Catalysed by myo-inositol-1(or 4)-monophosphatase: BacF7301_02805.
- Inositol 1-phosphate => myo-Inositol. Inositol 1-phosphate + H2O <=> myo-Inositol + Orthophosphate (R01185, EC 3.1.3.25). Catalysed by myo-inositol-1(or 4)-monophosphatase: BacF7301_02805.
- Glycerone phosphate => D-Glyceraldehyde 3-phosphate. D-Glyceraldehyde 3-phosphate <=> Glycerone phosphate (R01015, EC 5.3.1.1). Catalysed by triosephosphate isomerase (TIM): BacF7301_09345.
- myo-Inositol 4-phosphate => myo-Inositol. myo-Inositol 4-phosphate + H2O <=> myo-Inositol + Orthophosphate (R01186, EC 3.1.3.25). Catalysed by myo-inositol-1(or 4)-monophosphatase: BacF7301_02805.
- D-Glucose 6-phosphate <=> 1D-myo-Inositol 3-phosphate (R07324, EC 5.5.1.4). Catalysed by myo-inositol-1-phosphate synthase: BacF7301_22625.
